Organism: Enterovibrio norvegicus FF-454. Proteins placed by automatic annotation (unreviewed entries).

Sub-pathway: ppGpp from GDP
Step 1 of 1: guanosine-3',5'-bis(diphosphate) 3'-diphosphatase (EC 3.1.7.2). Genes: A1OK_00190 (A0A1E5CFT2)
  guanosine 3',5'-bis(diphosphate) + H2O = GDP + diphosphate + H(+) [RHEA:14253]

Sub-pathway: ppGpp from GTP
Step 2 of 2: guanosine-5'-triphosphate,3'-diphosphate diphosphatase (EC 3.6.1.40). Genes: gppA (A1OK_06230, A0A1E5CDQ2)
  guanosine 3'-diphosphate 5'-triphosphate + H2O = guanosine 3',5'-bis(diphosphate) + phosphate + H(+) [RHEA:13073]

Pathway: ppGpp biosynthesis (purine metabolism) in Enterovibrio norvegicus FF-454.
